Organism: Fragaria vesca subsp. Vesca
Source: Fvesca_vescaCyc enzyme list, placed on PMN pathways by enzyme name (computationally predicted pathway/genome database)

Reactions in order:
1. a long-chain fatty acyl-[acyl-carrier protein] + malonyl-CoA + a reduced two electron carrier + H+ => a terminal olefin + 2 CO2 + a soluble [acyl-carrier protein] + coenzyme A + an oxidized electron carrier (EC 2.3.1)
   enzyme: fatty-acyl-[acp] elongase/decarboxylase, encoded by FvH4_3g43570

Genes (1): FvH4_3g43570

This is the pathway terminal olefins biosynthesis II

Identifier: PWY-7029
Synonyms: 1-alkenes biosynthesis II
Pathway class: Alkene Biosynthesis
Evidence in the reference record: computational

Summary (from the reference record of this pathway):
General Background Organisms produce hydrocarbons of different types by different mechanisms. Several mechanisms have been described for the production of hydrocarbons from fatty acids or their intermediates, including synthesis of alkanes from fatty aldehydes by decarbonylation (see alkane biosynthesis I and alkane biosynthesis II), synthesis of long-chain olefins by head-to head condensation of fatty acids (see for example hentriaconta-3,6,9,12,15,19,22,25,28-nonaene biosynthesis), and production of alkenes from fatty acids by decarboxylation (see terminal olefins biosynthesis I and terminal olefins biosynthesis II). 1-Alkenes are acyclic hydrocarbons with a single carbon-carbon double bond at the very end of the molecule. Terminal olefins are similar, but may contain additional double bonds throughout the molecule. They are natural products that have important industrial applications as both fuels and chemicals. 1-Alkenes have been reported to occur in both prokaryotes eukaryotes, and are produced by several mechanisms. One such mechanism is the decarbonylation of unsaturated fatty aldehydes [PMID 17731762, 3343228]. However, in some cases the alkenes are synthesized by decarboxylation of free fatty acids. Examples are 1-pentadecene in beetles of the genus Tribolium, 1-heptadecene and related higher unsaturated polyenes in plants such as Carthamus tinctorius [PMID 2583180, 3816783], and C23-C33 dienes and trienes in the green microalga Botryococcus braunii BOT88-2. About This Pathway The locations of double bonds and the stereochemistry of the n-alkadienes produced by the green algae Botryococcus braunii BOT88-2 resemble that of oleate, suggesting that oleate is the direct precursor of the n-alkadienes. Oleate is first extended by successive addition of C2 units derived from malonyl Co-A. Once the appropriate chain length is attained, the compound is decarboxylated and released from the complex. This system that has been named the elongation-decarboxylation mechanism. An isomerization system in Botryococcus braunii converts oleate to elaidate, resulting in production of both cis and trans dienes [PMID 12405558]. The cyanobacterium Synechococcus sp. PCC 7002 produces several terminal olefins [PMID 17731762], the major ones being 1-nonadecene and 1,14-nonadecadiene, although 1-octadecene and an unspecified form of octadecadiene are also formed [PMID 21531827]. These terminal olefins are produced from fatty-acyl-[acp] molecules that are one carbon shorter than the olefins in the same elongation-decarboxylation process that has been described in Botryococcus braunii. In Synechococcus sp. PCC 7002 this transformation is catalyzed by a single large polyketide synthase (PKS) that is encoded by the ols gene [PMID 21531827]. The synthase, which includes eight domains, catalyzes the transfer of the activated fatty acyl from a free carrier protein to an internal acyl-carrier protein module. Once loaded, a central extension module adds two carbons from malonyl-coenzyme A to the acyl-substrate (the third carbon is released as a CO2 molecule) and reduces the β-keto group to a β-hydroxyl. The β-hydroxyl group is activated via sulfation, and subsequently dehydrated, decarboxylated, and finally cleaved off as a terminal olefin [PMID 21531827].
